Organism: Amycolatopsis rhizosphaerae. Proteins placed by automatic annotation (unreviewed entries).

Sub-pathway: ppGpp from GTP
Step 1 of 2: GTP diphosphokinase (EC 2.7.6.5). Genes: FNH05_19285 (A0A558CED1)
  GTP + ATP = guanosine 3'-diphosphate 5'-triphosphate + AMP [RHEA:22088]

Pathway: ppGpp biosynthesis (purine metabolism) in Amycolatopsis rhizosphaerae.
